Oxidative phosphorylation in Mycobacterium kumamotonense

Class: Energy metabolism. Proteins placed by automatic annotation (unreviewed entries).

Member: cytochrome-c oxidase (EC 7.1.1.9). Genes: ACT18_08460 (A0A1B8SHS2)
  4 Fe(II)-[cytochrome c] + O2 + 8 H(+)(in) = 4 Fe(III)-[cytochrome c] + 2 H2O + 4 H(+)(out) [RHEA:11436]
